Polypeptide chain elongation in Vagococcus martis

Class: Protein biosynthesis. Proteins placed by automatic annotation (unreviewed entries).

Other members. Genes: efp (BW731_00385, A0A1V4DEY0), efp (BW731_08715, A0A1V4DI36)
